Thecc1EG021164 targets
Theobroma cacao, PlantRegMap

Method: promoter scan with the factor's binding motif, no further support

Genes with the motif in their promoter (1103):
Thecc1EG035313, Thecc1EG028322, Thecc1EG003894, Thecc1EG016392, Thecc1EG046079, Thecc1EG030334, Thecc1EG007639, Thecc1EG000924, Thecc1EG012162, Thecc1EG006137, Thecc1EG005914, Thecc1EG037293, Thecc1EG028848, Thecc1EG006805, Thecc1EG016471, Thecc1EG042045, Thecc1EG006787, Thecc1EG034357, Thecc1EG037345, Thecc1EG022095, Thecc1EG026632, Thecc1EG004671, Thecc1EG021341, Thecc1EG007399, Thecc1EG021522,
Thecc1EG004564, Thecc1EG010409, Thecc1EG043206, Thecc1EG014735, Thecc1EG043268, Thecc1EG032439, Thecc1EG002875, Thecc1EG004960, Thecc1EG027172, Thecc1EG046381, Thecc1EG000462, Thecc1EG035808, Thecc1EG011794, Thecc1EG029209, Thecc1EG025276, Thecc1EG030936, Thecc1EG026209, Thecc1EG037471, Thecc1EG044503, Thecc1EG015353, Thecc1EG000869, Thecc1EG025176, Thecc1EG045610, Thecc1EG038110, Thecc1EG034495,
Thecc1EG042467, Thecc1EG021592, Thecc1EG005501, Thecc1EG034771, Thecc1EG020568, Thecc1EG005349, Thecc1EG031888, Thecc1EG044705, Thecc1EG046230, Thecc1EG001044, Thecc1EG025747, Thecc1EG036233, Thecc1EG008182, Thecc1EG021922, Thecc1EG037194, Thecc1EG013367, Thecc1EG020572, Thecc1EG038305, Thecc1EG008184, Thecc1EG000987, Thecc1EG015334, Thecc1EG001020, Thecc1EG007754, Thecc1EG037327, Thecc1EG023903,
Thecc1EG026214, Thecc1EG034254, Thecc1EG016558, Thecc1EG000470, Thecc1EG036365, Thecc1EG032573, Thecc1EG002360, Thecc1EG034905, Thecc1EG010553, Thecc1EG026586, Thecc1EG032976, Thecc1EG009505, Thecc1EG029646, Thecc1EG006534, Thecc1EG005433, Thecc1EG036038, Thecc1EG046738, Thecc1EG041912, Thecc1EG002117, Thecc1EG037785, Thecc1EG034590, Thecc1EG038931, Thecc1EG041346, Thecc1EG036881, Thecc1EG006888,
Thecc1EG018977, Thecc1EG005300, Thecc1EG036754, Thecc1EG029137, Thecc1EG000194, Thecc1EG005663, Thecc1EG011754, Thecc1EG014732, Thecc1EG000159, Thecc1EG026642, Thecc1EG029373, Thecc1EG030868, Thecc1EG029119, Thecc1EG028037, Thecc1EG021296, Thecc1EG041685, Thecc1EG033822, Thecc1EG001237, Thecc1EG026496, Thecc1EG007138, Thecc1EG021684, Thecc1EG020175, Thecc1EG006847, Thecc1EG008817, Thecc1EG009683,
Thecc1EG000693, Thecc1EG026967, Thecc1EG007187, Thecc1EG020801, Thecc1EG007699, Thecc1EG002925, Thecc1EG007350, Thecc1EG020634, Thecc1EG000388, Thecc1EG015135, Thecc1EG043862, Thecc1EG037985, Thecc1EG046833, Thecc1EG030525, Thecc1EG005726, Thecc1EG010134, Thecc1EG011053, Thecc1EG016954, Thecc1EG015610, Thecc1EG027518, Thecc1EG022792, Thecc1EG044377, Thecc1EG008721, Thecc1EG046795, Thecc1EG005695,
Thecc1EG006416, Thecc1EG015987, Thecc1EG009019, Thecc1EG042994, Thecc1EG016476, Thecc1EG000231, Thecc1EG036837, Thecc1EG005302, Thecc1EG037231, Thecc1EG006529, Thecc1EG007909, Thecc1EG005969, Thecc1EG011511, Thecc1EG001042, Thecc1EG046113, Thecc1EG019218, Thecc1EG000808, Thecc1EG032999, Thecc1EG041042, Thecc1EG021412, Thecc1EG005859, Thecc1EG034028, Thecc1EG032576, Thecc1EG040725, Thecc1EG033830,
Thecc1EG040726, Thecc1EG008261, Thecc1EG004991, Thecc1EG027734, Thecc1EG029286, Thecc1EG002435, Thecc1EG037712, Thecc1EG021045, Thecc1EG034694, Thecc1EG016781, Thecc1EG006185, Thecc1EG001287, Thecc1EG025491, Thecc1EG000502, Thecc1EG025250, Thecc1EG033993, Thecc1EG005786, Thecc1EG000342, Thecc1EG034847, Thecc1EG038448, Thecc1EG036847, Thecc1EG037353, Thecc1EG029545, Thecc1EG006136, Thecc1EG012124,
Thecc1EG027093, Thecc1EG015031, Thecc1EG026672, Thecc1EG012896, Thecc1EG020637, Thecc1EG001742, Thecc1EG012025, Thecc1EG043446, Thecc1EG010745, Thecc1EG006186, Thecc1EG026186, Thecc1EG042750, Thecc1EG014962, Thecc1EG038835, Thecc1EG000061, Thecc1EG003028, Thecc1EG014940, Thecc1EG015956, Thecc1EG012293, Thecc1EG026393, Thecc1EG042251, Thecc1EG045288, Thecc1EG006773, Thecc1EG025833, Thecc1EG024810,
Thecc1EG015323, Thecc1EG022253, Thecc1EG034052, Thecc1EG027102, Thecc1EG036344, Thecc1EG014996, Thecc1EG017497, Thecc1EG038806, Thecc1EG005238, Thecc1EG042443, Thecc1EG004989, Thecc1EG016514, Thecc1EG034601, Thecc1EG016688, Thecc1EG027106, Thecc1EG007184, Thecc1EG021627, Thecc1EG042210, Thecc1EG004496, Thecc1EG022927, Thecc1EG021936, Thecc1EG018962, Thecc1EG034448, Thecc1EG010512, Thecc1EG007906,
Thecc1EG002874, Thecc1EG033690, Thecc1EG006685, Thecc1EG004820, Thecc1EG007241, Thecc1EG019421, Thecc1EG030630, Thecc1EG002711, Thecc1EG003954, Thecc1EG040662, Thecc1EG011455, Thecc1EG020659, Thecc1EG011364, Thecc1EG005637, Thecc1EG021776, Thecc1EG007240, Thecc1EG025759, Thecc1EG000612, Thecc1EG016856, Thecc1EG015044, Thecc1EG035096, Thecc1EG029901, Thecc1EG042611, Thecc1EG035067, Thecc1EG042278,
Thecc1EG011835, Thecc1EG031766, Thecc1EG025391, Thecc1EG031607, Thecc1EG041286, Thecc1EG038227, Thecc1EG011363, Thecc1EG009681, Thecc1EG036932, Thecc1EG037289, Thecc1EG021686, Thecc1EG018940, Thecc1EG043377, Thecc1EG020362, Thecc1EG003635, Thecc1EG021827, Thecc1EG026779, Thecc1EG028321, Thecc1EG019659, Thecc1EG011714, Thecc1EG029260, Thecc1EG022658, Thecc1EG043378, Thecc1EG001445, Thecc1EG030855,
Thecc1EG029739, Thecc1EG029309, Thecc1EG011444, Thecc1EG037390, Thecc1EG004926, Thecc1EG034262, Thecc1EG019180, Thecc1EG034733, Thecc1EG042090, Thecc1EG011481, Thecc1EG041471, Thecc1EG041573, Thecc1EG015714, Thecc1EG034707, Thecc1EG038435, Thecc1EG043124, Thecc1EG027152, Thecc1EG044345, Thecc1EG010551, Thecc1EG028860, Thecc1EG029312, Thecc1EG035320, Thecc1EG037891, Thecc1EG007369, Thecc1EG015723,
Thecc1EG000147, Thecc1EG015687, Thecc1EG037641, Thecc1EG026751, Thecc1EG034591, Thecc1EG018680, Thecc1EG025994, Thecc1EG034667, Thecc1EG040745, Thecc1EG006174, Thecc1EG041188, Thecc1EG015332, Thecc1EG029547, Thecc1EG016445, Thecc1EG011698, Thecc1EG001350, Thecc1EG037802, Thecc1EG005549, Thecc1EG042781, Thecc1EG000917, Thecc1EG022361, Thecc1EG020665, Thecc1EG036126, Thecc1EG034829, Thecc1EG047017,
Thecc1EG005058, Thecc1EG000988, Thecc1EG042382, Thecc1EG037636, Thecc1EG033466, Thecc1EG027375, Thecc1EG037816, Thecc1EG011923, Thecc1EG030312, Thecc1EG005702, Thecc1EG011741, Thecc1EG042139, Thecc1EG004396, Thecc1EG034356, Thecc1EG004859, Thecc1EG008216, Thecc1EG001114, Thecc1EG046405, Thecc1EG006754, Thecc1EG028339, Thecc1EG036934, Thecc1EG020273, Thecc1EG022902, Thecc1EG024253, Thecc1EG033879,
Thecc1EG025189, Thecc1EG012150, Thecc1EG000908, Thecc1EG016517, Thecc1EG040040, Thecc1EG002434, Thecc1EG004990, Thecc1EG014800, Thecc1EG037955, Thecc1EG036785, Thecc1EG047055, Thecc1EG044376, Thecc1EG035383, Thecc1EG043184, Thecc1EG007413, Thecc1EG041474, Thecc1EG007273, Thecc1EG020740, Thecc1EG045637, Thecc1EG034445, Thecc1EG030549, Thecc1EG021528, Thecc1EG000677, Thecc1EG038202, Thecc1EG045116,
Thecc1EG041749, Thecc1EG031872, Thecc1EG022926, Thecc1EG021516, Thecc1EG004505, Thecc1EG046946, Thecc1EG010109, Thecc1EG016723, Thecc1EG028730, Thecc1EG042744, Thecc1EG019384, Thecc1EG046792, Thecc1EG034064, Thecc1EG001694, Thecc1EG006238, Thecc1EG034227, Thecc1EG000070, Thecc1EG000664, Thecc1EG025457, Thecc1EG000785, Thecc1EG029994, Thecc1EG038217, Thecc1EG034484, Thecc1EG034004, Thecc1EG015860,
Thecc1EG026904, Thecc1EG037495, Thecc1EG034721, Thecc1EG001713, Thecc1EG040200, Thecc1EG012216, Thecc1EG011482, Thecc1EG035623, Thecc1EG037944, Thecc1EG006394, Thecc1EG032293, Thecc1EG031350, Thecc1EG033464, Thecc1EG041219, Thecc1EG030867, Thecc1EG001466, Thecc1EG036969, Thecc1EG046412, Thecc1EG035033, Thecc1EG005299, Thecc1EG008736, Thecc1EG004385, Thecc1EG019219, Thecc1EG041198, Thecc1EG042755,
Thecc1EG030289, Thecc1EG031178, Thecc1EG004384, Thecc1EG044663, Thecc1EG037472, Thecc1EG000875, Thecc1EG041786, Thecc1EG026128, Thecc1EG029035, Thecc1EG046431, Thecc1EG008162, Thecc1EG011548, Thecc1EG037326, Thecc1EG002904, Thecc1EG017121, Thecc1EG020243, Thecc1EG026669, Thecc1EG004992, Thecc1EG006484, Thecc1EG006424, Thecc1EG026613, Thecc1EG042775, Thecc1EG019454, Thecc1EG024196, Thecc1EG010809,
Thecc1EG001499, Thecc1EG021525, Thecc1EG022089, Thecc1EG017108, Thecc1EG041123, Thecc1EG019074, Thecc1EG030805, Thecc1EG008926, Thecc1EG020662, Thecc1EG013967, Thecc1EG007538, Thecc1EG012217, Thecc1EG041234, Thecc1EG000679, Thecc1EG020436, Thecc1EG021016, Thecc1EG021549, Thecc1EG004827, Thecc1EG007626, Thecc1EG016770, Thecc1EG008666, Thecc1EG030738, Thecc1EG022924, Thecc1EG005893, Thecc1EG016319,
Thecc1EG030113, Thecc1EG039821, Thecc1EG026354, Thecc1EG018113, Thecc1EG024835, Thecc1EG007096, Thecc1EG030682, Thecc1EG011966, Thecc1EG014156, Thecc1EG015052, Thecc1EG000207, Thecc1EG000290, Thecc1EG000650, Thecc1EG022393, Thecc1EG036748, Thecc1EG015873, Thecc1EG045358, Thecc1EG015701, Thecc1EG021342, Thecc1EG008724, Thecc1EG015251, Thecc1EG026313, Thecc1EG008432, Thecc1EG028130, Thecc1EG029832,
Thecc1EG004779, Thecc1EG000358, Thecc1EG037207, Thecc1EG005873, Thecc1EG041855, Thecc1EG032149, Thecc1EG035198, Thecc1EG022280, Thecc1EG037635, Thecc1EG018188, Thecc1EG002551, Thecc1EG037828, Thecc1EG037561, Thecc1EG035132, Thecc1EG033455, Thecc1EG001349, Thecc1EG014526, Thecc1EG036992, Thecc1EG012207, Thecc1EG003916, Thecc1EG032454, Thecc1EG042259, Thecc1EG016067, Thecc1EG029658, Thecc1EG024639,
Thecc1EG045247, Thecc1EG001193, Thecc1EG005964, Thecc1EG012167, Thecc1EG020973, Thecc1EG044384, Thecc1EG030010, Thecc1EG045023, Thecc1EG022977, Thecc1EG036246, Thecc1EG022044, Thecc1EG046761, Thecc1EG024415, Thecc1EG030423, Thecc1EG031604, Thecc1EG006897, Thecc1EG031798, Thecc1EG031907, Thecc1EG034772, Thecc1EG015178, Thecc1EG014767, Thecc1EG031702, Thecc1EG006901, Thecc1EG005868, Thecc1EG030250,
Thecc1EG025845, Thecc1EG001669, Thecc1EG036667, Thecc1EG011913, Thecc1EG036468, Thecc1EG026915, Thecc1EG029222, Thecc1EG004923, Thecc1EG021396, Thecc1EG042330, Thecc1EG029391, Thecc1EG031292, Thecc1EG036070, Thecc1EG022305, Thecc1EG045617, Thecc1EG031955, Thecc1EG032502, Thecc1EG042177, Thecc1EG043725, Thecc1EG026343, Thecc1EG005913, Thecc1EG025251, Thecc1EG045018, Thecc1EG024858, Thecc1EG011486,
Thecc1EG000226, Thecc1EG041697, Thecc1EG030107, Thecc1EG028884, Thecc1EG036777, Thecc1EG027550, Thecc1EG004291, Thecc1EG000610, Thecc1EG011974, Thecc1EG014567, Thecc1EG034869, Thecc1EG012960, Thecc1EG032408, Thecc1EG011665, Thecc1EG022376, Thecc1EG005998, Thecc1EG025390, Thecc1EG005895, Thecc1EG016085, Thecc1EG022074, Thecc1EG021189, Thecc1EG038407, Thecc1EG005857, Thecc1EG002783, Thecc1EG022066,
Thecc1EG014741, Thecc1EG017384, Thecc1EG029414, Thecc1EG023542, Thecc1EG017687, Thecc1EG020783, Thecc1EG002737, Thecc1EG040834, Thecc1EG035014, Thecc1EG046676, Thecc1EG038920, Thecc1EG000503, Thecc1EG033861, Thecc1EG046872, Thecc1EG000998, Thecc1EG034307, Thecc1EG037214, Thecc1EG028444, Thecc1EG016939, Thecc1EG029425, Thecc1EG042104, Thecc1EG016559, Thecc1EG007702, Thecc1EG024932, Thecc1EG029816,
Thecc1EG024783, Thecc1EG041684, Thecc1EG029939, Thecc1EG030629, Thecc1EG030913, Thecc1EG021929, Thecc1EG034695, Thecc1EG037364, Thecc1EG033832, Thecc1EG029900, Thecc1EG015594, Thecc1EG020176, Thecc1EG004442, Thecc1EG006779, Thecc1EG030290, Thecc1EG009467, Thecc1EG005890, Thecc1EG018363, Thecc1EG010760, Thecc1EG011971, Thecc1EG041470, Thecc1EG036285, Thecc1EG037650, Thecc1EG029557, Thecc1EG005639,
Thecc1EG021502, Thecc1EG021193, Thecc1EG005843, Thecc1EG034317, Thecc1EG014402, Thecc1EG042446, Thecc1EG007421, Thecc1EG034046, Thecc1EG000372, Thecc1EG026843, Thecc1EG005787, Thecc1EG037768, Thecc1EG000254, Thecc1EG041366, Thecc1EG030767, Thecc1EG003999, Thecc1EG042875, Thecc1EG000289, Thecc1EG024343, Thecc1EG041881, Thecc1EG015351, Thecc1EG005090, Thecc1EG008392, Thecc1EG027541, Thecc1EG043659,
Thecc1EG012889, Thecc1EG025210, Thecc1EG005800, Thecc1EG010509, Thecc1EG023099, Thecc1EG028876, Thecc1EG033847, Thecc1EG006364, Thecc1EG016073, Thecc1EG044644, Thecc1EG045424, Thecc1EG021044, Thecc1EG037277, Thecc1EG014527, Thecc1EG006835, Thecc1EG003190, Thecc1EG016483, Thecc1EG025037, Thecc1EG019694, Thecc1EG030057, Thecc1EG005601, Thecc1EG035015, Thecc1EG032188, Thecc1EG010552, Thecc1EG011288,
Thecc1EG008260, Thecc1EG001676, Thecc1EG027560, Thecc1EG016102, Thecc1EG007217, Thecc1EG005992, Thecc1EG030969, Thecc1EG036040, Thecc1EG042768, Thecc1EG029833, Thecc1EG005560, Thecc1EG006776, Thecc1EG000385, Thecc1EG006366, Thecc1EG021762, Thecc1EG016270, Thecc1EG037409, Thecc1EG034859, Thecc1EG026197, Thecc1EG015861, Thecc1EG037943, Thecc1EG011155, Thecc1EG032104, Thecc1EG022060, Thecc1EG030850,
Thecc1EG027014, Thecc1EG041490, Thecc1EG021135, Thecc1EG004676, Thecc1EG034191, Thecc1EG007291, Thecc1EG014692, Thecc1EG034947, Thecc1EG007921, Thecc1EG020837, Thecc1EG021173, Thecc1EG007145, Thecc1EG015127, Thecc1EG004629, Thecc1EG017452, Thecc1EG005409, Thecc1EG000826, Thecc1EG022303, Thecc1EG015446, Thecc1EG003744, Thecc1EG007723, Thecc1EG020281, Thecc1EG044717, Thecc1EG007986, Thecc1EG029052,
Thecc1EG035669, Thecc1EG034044, Thecc1EG001897, Thecc1EG000038, Thecc1EG041853, Thecc1EG007081, Thecc1EG041751, Thecc1EG013966, Thecc1EG030756, Thecc1EG022242, Thecc1EG011750, Thecc1EG031310, Thecc1EG019300, Thecc1EG037447, Thecc1EG015479, Thecc1EG006005, Thecc1EG037431, Thecc1EG038936, Thecc1EG000726, Thecc1EG030441, Thecc1EG009743, Thecc1EG017339, Thecc1EG015836, Thecc1EG006652, Thecc1EG006548,
Thecc1EG039929, Thecc1EG009018, Thecc1EG034360, Thecc1EG015267, Thecc1EG034005, Thecc1EG026465, Thecc1EG006937, Thecc1EG045324, Thecc1EG025031, Thecc1EG000133, Thecc1EG019354, Thecc1EG007683, Thecc1EG037624, Thecc1EG020691, Thecc1EG033896, Thecc1EG020617, Thecc1EG037786, Thecc1EG007616, Thecc1EG000595, Thecc1EG019255, Thecc1EG029830, Thecc1EG022589, Thecc1EG024563, Thecc1EG045590, Thecc1EG017269,
Thecc1EG025817, Thecc1EG014547, Thecc1EG015358, Thecc1EG019881, Thecc1EG007661, Thecc1EG037198, Thecc1EG003511, Thecc1EG036453, Thecc1EG005405, Thecc1EG034867, Thecc1EG008138, Thecc1EG006078, Thecc1EG037499, Thecc1EG029211, Thecc1EG015823, Thecc1EG005379, Thecc1EG006832, Thecc1EG000794, Thecc1EG014977, Thecc1EG017297, Thecc1EG043130, Thecc1EG001229, Thecc1EG000288, Thecc1EG013691, Thecc1EG012266,
Thecc1EG003927, Thecc1EG031368, Thecc1EG010257, Thecc1EG005083, Thecc1EG015717, Thecc1EG014259, Thecc1EG046719, Thecc1EG002020, Thecc1EG007091, Thecc1EG005091, Thecc1EG005904, Thecc1EG038930, Thecc1EG041138, Thecc1EG011639, Thecc1EG004522, Thecc1EG042687, Thecc1EG020921, Thecc1EG019322, Thecc1EG015081, Thecc1EG018818, Thecc1EG012621, Thecc1EG020951, Thecc1EG046272, Thecc1EG026490, Thecc1EG034416,
Thecc1EG029385, Thecc1EG046819, Thecc1EG033752, Thecc1EG041383, Thecc1EG014919, Thecc1EG022078, Thecc1EG016326, Thecc1EG031682, Thecc1EG020368, Thecc1EG035997, Thecc1EG029020, Thecc1EG011475, Thecc1EG024053, Thecc1EG044764, Thecc1EG005404, Thecc1EG029515, Thecc1EG005571, Thecc1EG037018, Thecc1EG000022, Thecc1EG021337, Thecc1EG038157, Thecc1EG031722, Thecc1EG020925, Thecc1EG045560, Thecc1EG011453,
Thecc1EG042327, Thecc1EG032564, Thecc1EG025200, Thecc1EG041400, Thecc1EG000857, Thecc1EG005274, Thecc1EG029241, Thecc1EG026568, Thecc1EG006538, Thecc1EG037362, Thecc1EG036433, Thecc1EG019208, Thecc1EG042648, Thecc1EG004295, Thecc1EG015028, Thecc1EG029780, Thecc1EG001687, Thecc1EG037688, Thecc1EG035467, Thecc1EG007218, Thecc1EG036698, Thecc1EG004649, Thecc1EG014799, Thecc1EG037021, Thecc1EG014719,
Thecc1EG018116, Thecc1EG006198, Thecc1EG025558, Thecc1EG021585, Thecc1EG001022, Thecc1EG011514, Thecc1EG037369, Thecc1EG006549, Thecc1EG042388, Thecc1EG030739, Thecc1EG006390, Thecc1EG014601, Thecc1EG028353, Thecc1EG036897, Thecc1EG021593, Thecc1EG007486, Thecc1EG002073, Thecc1EG044392, Thecc1EG037730, Thecc1EG041484, Thecc1EG037048, Thecc1EG020205, Thecc1EG030160, Thecc1EG022556, Thecc1EG022094,
Thecc1EG030653, Thecc1EG034547, Thecc1EG028849, Thecc1EG016585, Thecc1EG000127, Thecc1EG001674, Thecc1EG040866, Thecc1EG020064, Thecc1EG026881, Thecc1EG042459, Thecc1EG027788, Thecc1EG020410, Thecc1EG007155, Thecc1EG044693, Thecc1EG036994, Thecc1EG022515, Thecc1EG007746, Thecc1EG015015, Thecc1EG022546, Thecc1EG027000, Thecc1EG035363, Thecc1EG026610, Thecc1EG016458, Thecc1EG011901, Thecc1EG045503,
Thecc1EG012768, Thecc1EG031734, Thecc1EG024317, Thecc1EG024818, Thecc1EG002410, Thecc1EG046409, Thecc1EG025848, Thecc1EG034992, Thecc1EG015072, Thecc1EG021987, Thecc1EG034194, Thecc1EG016604, Thecc1EG007617, Thecc1EG014102, Thecc1EG021448, Thecc1EG026818, Thecc1EG007154, Thecc1EG029556, Thecc1EG006596, Thecc1EG000984, Thecc1EG015369, Thecc1EG034480, Thecc1EG042646, Thecc1EG014715, Thecc1EG005245,
Thecc1EG034453, Thecc1EG035681, Thecc1EG029688, Thecc1EG025209, Thecc1EG000573, Thecc1EG031140, Thecc1EG014766, Thecc1EG029415, Thecc1EG005012, Thecc1EG011280, Thecc1EG039966, Thecc1EG016938, Thecc1EG021049, Thecc1EG045379, Thecc1EG004441, Thecc1EG042136, Thecc1EG012260, Thecc1EG017765, Thecc1EG019645, Thecc1EG010625, Thecc1EG033973, Thecc1EG002666, Thecc1EG027423, Thecc1EG034431, Thecc1EG005686,
Thecc1EG032044, Thecc1EG002829, Thecc1EG014635, Thecc1EG042071, Thecc1EG020024, Thecc1EG022635, Thecc1EG004753, Thecc1EG019699, Thecc1EG009707, Thecc1EG012425, Thecc1EG042535, Thecc1EG035524, Thecc1EG033974, Thecc1EG022050, Thecc1EG011704, Thecc1EG041644, Thecc1EG005509, Thecc1EG005554, Thecc1EG023093, Thecc1EG039309, Thecc1EG019866, Thecc1EG046686, Thecc1EG004357, Thecc1EG026502, Thecc1EG024536,
Thecc1EG042664, Thecc1EG021375, Thecc1EG043102, Thecc1EG036366, Thecc1EG007593, Thecc1EG016238, Thecc1EG020651, Thecc1EG042282, Thecc1EG001230, Thecc1EG043281, Thecc1EG031319, Thecc1EG029501, Thecc1EG042203, Thecc1EG022360, Thecc1EG024252, Thecc1EG004169, Thecc1EG038120, Thecc1EG015896, Thecc1EG021112, Thecc1EG015009, Thecc1EG036317, Thecc1EG024632, Thecc1EG014213, Thecc1EG032899, Thecc1EG013524,
Thecc1EG034858, Thecc1EG034279, Thecc1EG030191, Thecc1EG030009, Thecc1EG011431, Thecc1EG020539, Thecc1EG015620, Thecc1EG030078, Thecc1EG005079, Thecc1EG041894, Thecc1EG016236, Thecc1EG042344, Thecc1EG006125, Thecc1EG020924, Thecc1EG003972, Thecc1EG042297, Thecc1EG005445, Thecc1EG035068, Thecc1EG015165, Thecc1EG027726, Thecc1EG030266, Thecc1EG020695, Thecc1EG021454, Thecc1EG020354, Thecc1EG029496,
Thecc1EG046709, Thecc1EG042925, Thecc1EG006791
